Glycogen biosynthesis in Rarobacter faecitabidus

Class: Glycan biosynthesis. Proteins placed by automatic annotation (unreviewed entries).

Member: glucose-1-phosphate adenylyltransferase (EC 2.7.7.27). Genes: glgC (FB461_0857, A0A542ZVG8)
  alpha-D-glucose 1-phosphate + ATP + H(+) = ADP-alpha-D-glucose + diphosphate [RHEA:12120]
Other members. Genes: glgB (FB461_1429, A0A542ZX24)
